# Base excision repair - Dolichospermum sp. UHCC 0315A
KEGG pathway dou03410
Organism: Dolichospermum sp. UHCC 0315A (Prokaryotes > Bacteria > Cyanobacteriota > Dolichospermum)
Derived from the reference map by orthology, which does not show that the pathway is active here.
Class: Genetic Information Processing > Replication and repair

[Genes]
nth (BMF77_00218): Endonuclease III [K10773; EC 3.2.2.-, 4.2.99.18]
mutM_2 (BMF77_04562): Formamidopyrimidine-DNA glycosylase [K10563; EC 3.2.2.23, 4.2.99.18]
BMF77_03135: hypothetical protein [K21929; EC 3.2.2.27]
exoA (BMF77_02643): Exodeoxyribonuclease [K01142; EC 3.1.11.2]
recJ_1 (BMF77_00973): Single-stranded-DNA-specific exonuclease RecJ [K07462; EC 3.1.-.-]
recJ_2 (BMF77_03233): Single-stranded-DNA-specific exonuclease RecJ [K07462; EC 3.1.-.-]
ligA (BMF77_03516): DNA ligase [K01972; EC 6.5.1.2]
